A KEGG organism pathway
Organism: Moraxella bovis (Prokaryotes > Bacteria > other Gammaproteobacteria > Moraxella)
Derived from the reference map by orthology, which does not show that the pathway is active here.

[Reaction sequence 1]
Step 1: D-Fructose 6-phosphate + D-Glyceraldehyde 3-phosphate <=> D-Erythrose 4-phosphate + D-Xylulose 5-phosphate (R01067, EC 2.2.1.1). Catalysed by transketolase: tkt (DQF64_10045).
Step 2: D-Erythrose 4-phosphate + D-Fructose 6-phosphate <=> Sedoheptulose 7-phosphate + D-Glyceraldehyde 3-phosphate. Sedoheptulose 7-phosphate + D-Glyceraldehyde 3-phosphate <=> D-Erythrose 4-phosphate + D-Fructose 6-phosphate (R08575, EC 2.2.1.2). Catalysed by transaldolase: DQF64_06340.
Step 3: Sedoheptulose 7-phosphate + D-Glyceraldehyde 3-phosphate <=> D-Ribose 5-phosphate + D-Xylulose 5-phosphate (R01641, EC 2.2.1.1). Catalysed by transketolase: tkt.
Step 4: D-Xylulose 5-phosphate <=> D-Ribulose 5-phosphate. D-Ribulose 5-phosphate <=> D-Xylulose 5-phosphate (R01529, EC 5.1.3.1). Catalysed by ribulose-phosphate 3-epimerase: DQF64_10190.
Step 5: D-Ribulose 5-phosphate <=> D-Ribose 5-phosphate. D-Ribose 5-phosphate <=> D-Ribulose 5-phosphate (R01056, EC 5.3.1.6). Catalysed by ribose 5-phosphate isomerase A: DQF64_05330.

[Reaction sequence 2 (genes listed for only part of it)]
Step 1: beta-D-Glucose 6-phosphate => D-Glucono-1,5-lactone 6-phosphate. Reaction R02736 or R10907. No gene is listed for this step.
Step 2: D-Glucono-1,5-lactone 6-phosphate => 6-Phospho-D-gluconate. Reaction R02035. No gene is listed for this step.
Step 3: 6-Phospho-D-gluconate => D-Ribulose 5-phosphate. Reaction R01528 or R10221. No gene is listed for this step.
Step 4: D-Ribulose 5-phosphate <=> D-Xylulose 5-phosphate. Reaction R01529 (DQF64_10190), as in step 4 of reaction sequence 1.
Step 5: From the product of step 3: D-Ribulose 5-phosphate <=> D-Ribose 5-phosphate. Reaction R01056 (DQF64_05330), as in step 5 of reaction sequence 1.
Step 6: D-Ribose 5-phosphate + D-Xylulose 5-phosphate <=> Sedoheptulose 7-phosphate + D-Glyceraldehyde 3-phosphate. Reaction R01641 (tkt), as in step 3 of reaction sequence 1.
Step 7: Sedoheptulose 7-phosphate + D-Glyceraldehyde 3-phosphate <=> D-Erythrose 4-phosphate + D-Fructose 6-phosphate. Reaction R08575 (DQF64_06340), as in step 2 of reaction sequence 1.
Step 8: D-Erythrose 4-phosphate + D-Xylulose 5-phosphate <=> D-Fructose 6-phosphate + D-Glyceraldehyde 3-phosphate. Reaction R01067 (tkt), as in step 1 of reaction sequence 1.
Step 9: D-Fructose 6-phosphate <=> alpha-D-Glucose 6-phosphate. alpha-D-Glucose 6-phosphate <=> D-Fructose 6-phosphate (R13199, EC 5.3.1.9). Catalysed by glucose-6-phosphate isomerase: DQF64_00715.
Step 10: alpha-D-Glucose 6-phosphate <=> beta-D-Glucose 6-phosphate (R02739, EC 5.3.1.9). Catalysed by glucose-6-phosphate isomerase: DQF64_00715.

[Further reactions]
  D-Fructose 1,6-bisphosphate <=> D-Glyceraldehyde 3-phosphate. D-Fructose 1,6-bisphosphate <=> Glycerone phosphate + D-Glyceraldehyde 3-phosphate (R01068, EC 4.1.2.13). Catalysed by fructose-bisphosphate aldolase, class II: DQF64_06500.
  D-Ribose 5-phosphate <=> 5-Phospho-alpha-D-ribose 1-diphosphate. ATP + D-Ribose 5-phosphate <=> AMP + 5-Phospho-alpha-D-ribose 1-diphosphate (R01049, EC 2.7.6.1). Catalysed by ribose-phosphate pyrophosphokinase: DQF64_11860.
  D-Fructose 1,6-bisphosphate => D-Fructose 6-phosphate. D-Fructose 1,6-bisphosphate + H2O <=> D-Fructose 6-phosphate + Orthophosphate (R00762, EC 3.1.3.11). Catalysed by fructose-1,6-bisphosphatase I: DQF64_11865.
  alpha-D-Glucose 6-phosphate <=> beta-D-Fructose 6-phosphate (R02740, EC 5.3.1.9). Catalysed by glucose-6-phosphate isomerase: DQF64_00715.

This pathway is Pentose phosphate pathway - Moraxella bovis.
KEGG pathway mboi00030
Class: Metabolism > Carbohydrate metabolism

[Modules complete in this genome]
  PRPP biosynthesis, ribose-5P => PRPP (M00005)
  Pentose phosphate pathway, non-oxidative phase, fructose-6P => ribose-5P (M00007)
